Siroheme biosynthesis in Asticcacaulis taihuensis

Class: Porphyrin-containing compound metabolism. Proteins placed by automatic annotation (unreviewed entries).

Sub-pathway: sirohydrochlorin from precorrin-2
Step 1 of 1: precorrin-2 dehydrogenase (EC 1.3.1.76). Genes: SAMN02927928_3147 (A0A1G4T3C1)
  precorrin-2 + NAD(+) = sirohydrochlorin + NADH + 2 H(+) [RHEA:15613]

Not placed at a step:
Other members. Genes: SAMN02927928_2220 (A0A1G4RXC9)
